BOC
Organism: Homo sapiens
Modification: phosphorylation
Evidence: text mining, prediction, high-throughput screens or automatic expansion of pathway diagrams; not curated as such by hand; the effect may be indirect
Protein name: Brother of CDO

Proteins and sites reported downstream:
BOC: Tyr1001 [REACH, Sparser; PMID 27871935]